# Lysine biosynthesis - Chlorobium phaeobacteroides BS1
KEGG pathway cpb00300
Organism: Chlorobium phaeobacteroides BS1 (Prokaryotes > Bacteria > Chlorobiota > Chlorobium)
Genes are placed on KEGG's reference pathway by orthology. The organism may not use every step.
Class: Metabolism > Amino acid metabolism

## Lysine biosynthesis, succinyl-DAP pathway, aspartate => lysine (module M00016, partly present)
Step 1: L-Aspartate => 4-Phospho-L-aspartate. ATP + L-Aspartate <=> ADP + 4-Phospho-L-aspartate (R00480, EC 2.7.2.4). Catalysed by aspartate kinase: Cphamn1_2445; bifunctional aspartokinase / homoserine dehydrogenase 1: Cphamn1_0299.
Step 2: 4-Phospho-L-aspartate => L-Aspartate 4-semialdehyde. L-Aspartate 4-semialdehyde + Orthophosphate + NADP+ <=> 4-Phospho-L-aspartate + NADPH + H+ (R02291, EC 1.2.1.11). Catalysed by aspartate-semialdehyde dehydrogenase: Cphamn1_2183.
Step 3: L-Aspartate 4-semialdehyde => (2S,4S)-4-Hydroxy-2,3,4,5-tetrahydrodipicolinate. L-Aspartate 4-semialdehyde + Pyruvate <=> (2S,4S)-4-Hydroxy-2,3,4,5-tetrahydrodipicolinate + H2O (R10147, EC 4.3.3.7). Catalysed by 4-hydroxy-tetrahydrodipicolinate synthase: Cphamn1_0593.
Step 4: (2S,4S)-4-Hydroxy-2,3,4,5-tetrahydrodipicolinate => 2,3,4,5-Tetrahydrodipicolinate. 2,3,4,5-Tetrahydrodipicolinate + NAD+ + H2O <=> (2S,4S)-4-Hydroxy-2,3,4,5-tetrahydrodipicolinate + NADH + H+ (R04198, EC 1.17.1.8). Catalysed by 4-hydroxy-tetrahydrodipicolinate reductase: Cphamn1_2084. Alternatively: 2,3,4,5-Tetrahydrodipicolinate + NADP+ + H2O <=> (2S,4S)-4-Hydroxy-2,3,4,5-tetrahydrodipicolinate + NADPH + H+ (R04199, EC 1.17.1.8). Catalysed by 4-hydroxy-tetrahydrodipicolinate reductase: Cphamn1_2084.
Step 5: 2,3,4,5-Tetrahydrodipicolinate => N-Succinyl-2-L-amino-6-oxoheptanedioate. Succinyl-CoA + 2,3,4,5-Tetrahydrodipicolinate + H2O <=> CoA + N-Succinyl-2-L-amino-6-oxoheptanedioate (R04365, EC 2.3.1.117). Catalysed by 2,3,4,5-tetrahydropyridine-2,6-dicarboxylate N-succinyltransferase: Cphamn1_0020.
Step 6: N-Succinyl-2-L-amino-6-oxoheptanedioate <=> N-Succinyl-LL-2,6-diaminoheptanedioate. N-Succinyl-LL-2,6-diaminoheptanedioate + 2-Oxoglutarate <=> N-Succinyl-2-L-amino-6-oxoheptanedioate + L-Glutamate (R04475, EC 2.6.1.17). Catalysed by acetylornithine/N-succinyldiaminopimelate aminotransferase: Cphamn1_0638.
Step 7: N-Succinyl-LL-2,6-diaminoheptanedioate => LL-2,6-Diaminoheptanedioate. Reaction R02734. No gene is listed for this step.
Step 8: LL-2,6-Diaminoheptanedioate <=> meso-2,6-Diaminoheptanedioate (R02735, EC 5.1.1.7). Catalysed by diaminopimelate epimerase: Cphamn1_0304.
Step 9: meso-2,6-Diaminoheptanedioate => L-Lysine. meso-2,6-Diaminoheptanedioate <=> L-Lysine + CO2 (R00451, EC 4.1.1.20). Catalysed by diaminopimelate decarboxylase: Cphamn1_0976.

## Further reactions
* meso-2,6-Diaminoheptanedioate => UDP-N-acetylmuramoyl-L-alanyl-gamma-D-glutamyl-meso-2,6-diaminopimelate. ATP + UDP-N-acetylmuramoyl-L-alanyl-D-glutamate + meso-2,6-Diaminoheptanedioate <=> ADP + Orthophosphate + UDP-N-acetylmuramoyl-L-alanyl-gamma-D-glutamyl-meso-2,6-diaminopimelate (R02788, EC 6.3.2.13). Catalysed by UDP-N-acetylmuramoyl-L-alanyl-D-glutamate--2,6-diaminopimelate ligase: Cphamn1_2527.
* UDP-N-acetylmuramoyl-L-alanyl-gamma-D-glutamyl-meso-2,6-diaminopimelate => UDP-N-acetylmuramoyl-L-alanyl-D-glutamyl-6-carboxy-L-lysyl-D-alanyl-D-alanine. ATP + UDP-N-acetylmuramoyl-L-alanyl-gamma-D-glutamyl-meso-2,6-diaminopimelate + D-Alanyl-D-alanine <=> ADP + Orthophosphate + UDP-N-acetylmuramoyl-L-alanyl-D-glutamyl-6-carboxy-L-lysyl-D-alanyl-D-alanine (R04617, EC 6.3.2.10). Catalysed by UDP-N-acetylmuramoyl-tripeptide--D-alanyl-D-alanine ligase: Cphamn1_2526.
* L-Homoserine <=> L-Aspartate 4-semialdehyde. L-Homoserine + NAD+ <=> L-Aspartate 4-semialdehyde + NADH + H+ (R01773, EC 1.1.1.3). Catalysed by bifunctional aspartokinase / homoserine dehydrogenase 1: Cphamn1_0299.
* L-Homoserine <=> L-Aspartate 4-semialdehyde. L-Homoserine + NADP+ <=> L-Aspartate 4-semialdehyde + NADPH + H+ (R01775, EC 1.1.1.3). Catalysed by bifunctional aspartokinase / homoserine dehydrogenase 1: Cphamn1_0299.
